Organism: Anaerobacillus alkaliphilus. Proteins placed by automatic annotation (unreviewed entries).

Sub-pathway: D-alanine from L-alanine
Step 1 of 1: alanine racemase (EC 5.1.1.1). Genes: alr (DS745_08950, A0A4V1LGK1)
  L-alanine = D-alanine [RHEA:20249]

Pathway: D-alanine biosynthesis (amino-acid biosynthesis) in Anaerobacillus alkaliphilus.
